A KEGG organism pathway
Organism: Capricornis sumatraensis (Sumatran serow) (Eukaryotes > Animals > Mammals > Artiodactyla)
Derived from the reference map by orthology, which does not show that the pathway is active here.

Interactions and regulation (reference wiring, genes placed by orthology):
* Key: -> activation, -| inhibition, => induced expression, =| repressed expression, --- binding, -+- dissociation, ..> indirect effect, -/- lost interaction, ... state change.
* Saccharin sodium anhydrous/Acesulfame potassium (NF)/Cyclamate -> the complex of TAS1R3 + TAS1R2
* the complex of TAS1R3 + TAS1R2 -> GNAT3/GNG13
* GNAT3/GNG13 -> PLCB2 group (PLCB2, PLCB3, PLCB1, PLCB4); PDE1A/PDE1B/PDE1C
* PLCB2 group -> D-myo-Inositol 1,4,5-trisphosphate
* D-myo-Inositol 1,4,5-trisphosphate -> ITPR3
* Sucrose/D-Fructose/D-Glucose -> the complex of TAS1R3 + TAS1R2
* D-Phenylalanine/D-Alanine/D-Serine -> the complex of TAS1R3 + TAS1R2
* ADCY4/ADCY6/ADCY8 -> 3',5'-Cyclic AMP
* 3',5'-Cyclic AMP -> PRKACB/PRKACA
* TAS1R2 --- TAS1R3
* Calcium cation -> TRPM5
* GMP -> GRM1/GRM4; TAS1R3
* TAS1R3 -> GNAT3/GNG13
* IMP -> GRM1/GRM4; TAS1R3
* L-Glutamate -> GRM1/GRM4; TAS1R3
* Acetylcholine -> CHRM3
* ATP -> P2RX2; P2RX3; P2RY1; P2RY4
* 4-Aminobutanoate -> GABBR1/GABBR2; GABRA3 group (GABRA3, GABRA2, GABRA4, GABRA6, GABRA1, GABRA5)
* Serotonin -> HTR1D group (HTR1D, HTR1F, HTR1B, HTR1E, HTR1A)
* Serotonin -> HTR3A/138076521 [HTR3] (binding/association)

Genes:
* ENTPD2 (138085274): adenosinetriphosphatase [K01509; EC 3.6.1.-]
* CHRM3 (138087524): muscarinic acetylcholine receptor M3 [K04131]
* HTR1D (138076894): 5-hydroxytryptamine receptor 1 [K04153]
* HTR1F (138086904): 5-hydroxytryptamine receptor 1 [K04153]
* HTR1B (138089838): 5-hydroxytryptamine receptor 1 [K04153]
* HTR1E (138089903): 5-hydroxytryptamine receptor 1 [K04153]
* HTR1A (138094647): 5-hydroxytryptamine receptor 1 [K04153]
* P2RY1 (138085883): P2Y purinoceptor 1 [K04270]
* P2RY4 (138070662): P2Y purinoceptor 4 [K04271]
* CACNA1A (138086152): voltage-dependent calcium channel P/Q type alpha-1A [K04344]
* PRKACB (138071678): protein kinase A [K04345; EC 2.7.11.11]
* PRKACA (138085928): protein kinase A [K04345; EC 2.7.11.11]
* GNG13 (138077111): guanine nucleotide-binding protein G(I)/G(S)/G(O) subunit gamma-13 [K04547]
* GRM1 (138089695): metabotropic glutamate receptor 1 [K04603]
* GRM4 (138069255): metabotropic glutamate receptor 4 [K04607]
* GABBR1 (138069687): gamma-aminobutyric acid type B receptor [K04615]
* GABBR2 (138081236): gamma-aminobutyric acid type B receptor [K04615]
* TAS1R2 (138077157): taste receptor type 1 member 2 [K04625]
* TAS1R3 (138090676): taste receptor type 1 member 3 [K04626]
* 138076521: 5-hydroxytryptamine receptor 3C-like [K04819]
* HTR3A (138092679): 5-hydroxytryptamine receptor 3A isoform X1 [K04819]
* SCNN1A (138079109): amiloride-sensitive sodium channel subunit alpha [K04824]
* SCNN1B (138075860): amiloride-sensitive sodium channel subunit beta [K04825]
* SCNN1G (138076637): amiloride-sensitive sodium channel subunit gamma [K04827]
* ASIC2 (138083369): acid-sensing ion channel 2 [K04828]
* 138075333: voltage-gated sodium channel type II alpha [K04834]
* 138075327: voltage-gated sodium channel type III alpha [K04836]
* SCN9A (138075246): voltage-gated sodium channel type IX alpha [K04841]
* CACNA1C (138078794): voltage-dependent calcium channel L type alpha-1C [K04850]
* KCNK5 (138097890): potassium channel subfamily K member 5 [K04916]
* HCN4 (138073927): hyperpolarization activated cyclic nucleotide-gated potassium channel 4 [K04957]
* ITPR3 (138069408): inositol 1,4,5-triphosphate receptor type 3 [K04960]
* TRPM5 (138082858): transient receptor potential cation channel subfamily M member 5 [K04980]
* GABRA3 (138070925): gamma-aminobutyric acid receptor subunit alpha [K05175]
* GABRA2 (138081936): gamma-aminobutyric acid receptor subunit alpha [K05175]
* GABRA4 (138081967): gamma-aminobutyric acid receptor subunit alpha [K05175]
* GABRA6 (138085413): gamma-aminobutyric acid receptor subunit alpha [K05175]
* GABRA1 (138085482): gamma-aminobutyric acid receptor subunit alpha [K05175]
* GABRA5 (138094919): gamma-aminobutyric acid receptor subunit alpha [K05175]
* P2RX2 (138093769): P2X purinoceptor 2 [K05216]
* P2RX3 (138092915): P2X purinoceptor 3 [K05217]
* PLCB2 (138074402): phosphatidylinositol phospholipase C, beta [K05858; EC 3.1.4.11]
* PLCB3 (138082666): phosphatidylinositol phospholipase C, beta [K05858; EC 3.1.4.11]
* PLCB1 (138091567): phosphatidylinositol phospholipase C, beta [K05858; EC 3.1.4.11]
* PLCB4 (138091774): phosphatidylinositol phospholipase C, beta [K05858; EC 3.1.4.11]
* ADCY4 (138072361): adenylate cyclase 4 [K08044; EC 4.6.1.1]
* ADCY6 (138079008): adenylate cyclase 6 [K08046; EC 4.6.1.1]
* ADCY8 (138088430): adenylate cyclase 8 [K08048; EC 4.6.1.1]
* 138077586: taste receptor type 2 member 42-like [K08474]
* TAS2R7 (138078757): taste receptor type 2 member 7 [K08474]
* TAS2R38 (138080229): taste receptor type 2 member 38 [K08474]
* TAS2R1 (138094354): taste receptor type 2 member 1 [K08474]
* PDE1A (138075632): calcium/calmodulin-dependent 3',5'-cyclic nucleotide phosphodiesterase [K13755; EC 3.1.4.17]
* PDE1B (138077788): calcium/calmodulin-dependent 3',5'-cyclic nucleotide phosphodiesterase [K13755; EC 3.1.4.17]
* PDE1C (138079836): calcium/calmodulin-dependent 3',5'-cyclic nucleotide phosphodiesterase [K13755; EC 3.1.4.17]
* GNAT3 (138079880): guanine nucleotide-binding protein G(t) subunit alpha 3 [K19729]

Name of this pathway: Taste transduction - Capricornis sumatraensis (Sumatran serow)
KEGG pathway csum04742
Class: Organismal Systems > Sensory system
